S-adenosyl-L-methionine biosynthesis in Rhodomicrobium udaipurense

Class: Amino-acid biosynthesis. Proteins placed by automatic annotation (unreviewed entries).

Sub-pathway: S-adenosyl-L-methionine from L-methionine
Step 1 of 1: methionine adenosyltransferase (EC 2.5.1.6). Genes: metK (JDN41_00010, A0A8I1G7E3)
  L-methionine + ATP + H2O = S-adenosyl-L-methionine + phosphate + diphosphate [RHEA:21080]
